Pentose phosphate pathway in Peptoclostridium acidaminophilum DSM 3953

Class: Carbohydrate degradation. Proteins placed by automatic annotation (unreviewed entries).

Sub-pathway: D-glyceraldehyde 3-phosphate and beta-D-fructose 6-phosphate from D-ribose 5-phosphate and D-xylulose 5-phosphate (non-oxidative stage)
Step 2 of 3: transaldolase (EC 2.2.1.2). Genes: tal (EAL2_c03680, W8U3Z2)
  D-sedoheptulose 7-phosphate + D-glyceraldehyde 3-phosphate = D-erythrose 4-phosphate + beta-D-fructose 6-phosphate [RHEA:17053]

Sub-pathway: D-ribulose 5-phosphate from D-glucose 6-phosphate (oxidative stage)
Step 1 of 3: glucose-6-phosphate dehydrogenase (NADP(+)) (EC 1.1.1.49); glucose-6-phosphate dehydrogenase [NAD(P)(+)] (EC 1.1.1.363). Genes: zwf1 (EAL2_c16460, W8U7T0), zwf2 (EAL2_c19150, W8U8L4)
  D-glucose 6-phosphate + NADP(+) = 6-phospho-D-glucono-1,5-lactone + NADPH + H(+) [RHEA:15841]
